UDP-N-acetyl-alpha-D-glucosamine biosynthesis in Mycobacterium shottsii

Class: Nucleotide-sugar biosynthesis. Proteins placed by automatic annotation (unreviewed entries).

Sub-pathway: UDP-N-acetyl-alpha-D-glucosamine from N-acetyl-alpha-D-glucosamine 1-phosphate
Step 1 of 1: UDP-N-acetylglucosamine diphosphorylase (EC 2.7.7.23); glucosamine-1-phosphate N-acetyltransferase (EC 2.3.1.157). Genes: glmU (MSHO_02590, A0A7I7L546)
  N-acetyl-alpha-D-glucosamine 1-phosphate + UTP + H(+) = UDP-N-acetyl-alpha-D-glucosamine + diphosphate [RHEA:13509]
  alpha-D-glucosamine 1-phosphate + acetyl-CoA = N-acetyl-alpha-D-glucosamine 1-phosphate + CoA + H(+) [RHEA:13725]
